# Protein homeostasis > protein quality control > smallHsp holdase chaperone activities > class-C-V protein

Organism: Capsicum annuum
Source: MapMan bin assignment (PLAZA 5.0)

Genes assigned to this bin (1):
- CAN.G569.17

Identifier: 19.1.8.5
Parent bin: Protein homeostasis > protein quality control > smallHsp holdase chaperone activities
